# Cytoskeleton organisation > endoplasmic reticulum-cytoskeleton-plasma membrane interface > actin-cytoskeleton contact protein (NET3)

Organism: Lotus japonicus
Source: MapMan bin assignment (MapMan store resource 543)

Genes assigned to this bin (2):
- lotjagi1g1v0745300
- lotjagi5g1v0262200

Identifier: 20.7.4
Parent bin: Cytoskeleton organisation > endoplasmic reticulum-cytoskeleton-plasma membrane interface
